One subsystem of EMBL GEMs Saccharopolyspora rectivirgula DSM 43747, a genome-scale metabolic model of Saccharopolyspora rectivirgula DSM 43747: 8 reactions and 14 genes.
The model file names no subsystems; reactions are grouped by the subsystem or pathway that their identifiers have in BiGG, VMH, KEGG or MetaCyc, so a group may be only a fragment of its pathway.

1. Acetyl-CoA synthetase, EC 6.2.1.1
   Acetate + ATP + Coenzyme A => Acetyl-CoA + AMP + Diphosphate  (cytosol)
   Genes: WP_029719766.1 or WP_029722368.1

2. Succinyl-CoA:acetate CoA transferase, EC 2.8.3.18
   Acetate + Succinyl-CoA <=> Acetyl-CoA + Succinate  (cytosol)
   Genes: WP_029722808.1

3. D-Lactaldehyde NAD+ oxidoreductase (glutathione-formylating)
   Reduced glutathione + D-Lactaldehyde + Nicotinamide adenine dinucleotide <=> H+ + (R)-S-Lactoylglutathione + Nicotinamide adenine dinucleotide - reduced  (cytosol)
   Genes: WP_029719375.1

4. L LACD
   L-Lactate + 2 Ferricytochrome c => Pyruvate + 2 Ferrocytochrome c C42H53FeN8O6S2  (cytosol)
   Genes: WP_029721338.1

5. Pyruvate decarboxylase, EC 4.1.1.1
   H+ + Pyruvate => Acetaldehyde + CO2  (cytosol)
   Genes: WP_029722252.1

6. Alcohol dehydrogenase  reverse rxn  acetaldehyde   ethanol, EC 1.1.1.71
   Acetaldehyde + H+ + Nicotinamide adenine dinucleotide - reduced => Ethanol + Nicotinamide adenine dinucleotide  (cytosol)
   Genes: WP_029719792.1 or WP_029722201.1 or WP_029722247.1

7. Alcohol dehydrogenase (ethanol), EC 1.1.1.71
   Ethanol + Nicotinamide adenine dinucleotide <=> Acetaldehyde + H+ + Nicotinamide adenine dinucleotide - reduced  (cytosol)
   Genes: WP_029719375.1 or WP_029719792.1 or WP_029721332.1 or WP_029721418.1 or WP_029722247.1 or WP_029722353.1 or WP_081722534.1

8. Oxaloacetate decarboxylase, EC 4.1.1.3
   H+ + Oxaloacetate => CO2 + Pyruvate  (cytosol)
   Genes: WP_029719608.1

Genes: WP_029719766.1, WP_029722368.1, WP_029719792.1, WP_029722201.1, WP_029722247.1, WP_029719375.1, WP_029721332.1, WP_029721418.1, WP_029722353.1, WP_081722534.1, WP_029721338.1, WP_029719608.1, WP_029722252.1, WP_029722808.1

Subsystem: Pyruvate metabolism